One subsystem of EMBL GEMs Brevibacillus thermoruber 423, a genome-scale metabolic model of Brevibacillus thermoruber 423: 14 reactions and 23 genes.
The model file names no subsystems; reactions are grouped by the subsystem or pathway that their identifiers have in BiGG, VMH, KEGG or MetaCyc, so a group may be only a fragment of its pathway.

1. Aspartate kinase, EC 2.7.2.4
   L-Aspartate + ATP ⇌ 4-Phospho-L-aspartate + ADP  (cytosol)
   Genes: WP_029097595.1 or WP_029099011.1 or WP_029099737.1

2. Aspartate-semialdehyde dehydrogenase, EC 1.2.1.11
   L-Aspartate 4-semialdehyde + NADP+ + Phosphate ⇌ 4-Phospho-L-aspartate + H+ + NADPH  (cytosol)
   Genes: WP_029099010.1

3. L-allo-threonine dehydrogenase, EC 1.1.1.381
   L-Allo-threonine + NADP+ ⇌ L-2-Amino-3-oxobutanoate + H+ + NADPH  (cytosol)
   Genes: WP_029098727.1

4. Homoserine dehydrogenase (NADPH), EC 1.1.1.3
   L-Homoserine + NADP+ ⇌ L-Aspartate 4-semialdehyde + H+ + NADPH  (cytosol)
   Genes: WP_029097463.1 or WP_029099199.1 or WP_051188249.1

5. Dihydrodipicolinate synthase
   L-Aspartate 4-semialdehyde + Pyruvate → 2,3-Dihydrodipicolinate + H+ + 2 H2O  (cytosol)
   Genes: WP_029099012.1

6. Dihydrodipicolinate reductase (NADPH), EC 1.3.1.26
   2,3-Dihydrodipicolinate + H+ + NADPH → NADP+ + 2,3,4,5-Tetrahydrodipicolinate  (cytosol)
   Genes: WP_029099634.1

7. Tetrahydrodipicolinate succinylase, EC 2.3.1.117
   H2O + Succinyl-CoA + 2,3,4,5-Tetrahydrodipicolinate → CoA + N-Succinyl-2-L-amino-6-oxoheptanedioate  (cytosol)
   Genes: WP_029100248.1

8. Succinyldiaminopimelate transaminase, EC 2.6.1.17
   2-Oxoglutarate + N-Succinyl-LL-2,6-diaminoheptanedioate ⇌ L-Glutamate + N-Succinyl-2-L-amino-6-oxoheptanedioate  (cytosol)
   Genes: WP_029098321.1 or WP_051188112.1

9. Homoserine kinase, EC 2.7.1.39
   ATP + L-Homoserine → ADP + H+ + O-Phospho-L-homoserine  (cytosol)
   Genes: WP_029097461.1

10. Threonine synthase, EC 4.2.3.1
   H2O + O-Phospho-L-homoserine → Phosphate + L-Threonine  (cytosol)
   Genes: WP_035288559.1

11. Succinyl-diaminopimelate desuccinylase, EC 3.5.1.18
   H2O + N-Succinyl-LL-2,6-diaminoheptanedioate → LL-2,6-Diaminoheptanedioate + Succinate  (cytosol)
   Genes: WP_029098593.1 or WP_029099236.1 or WP_029100066.1 or WP_029100800.1

12. Diaminopimelate epimerase, EC 5.1.1.7
   LL-2,6-Diaminoheptanedioate ⇌ Meso-2,6-Diaminoheptanedioate  (cytosol)
   Genes: WP_029098732.1

13. Diaminopimelate decarboxylase, EC 4.1.1.20
   Meso-2,6-Diaminoheptanedioate + H+ → CO2 + L-Lysine  (cytosol)
   Genes: WP_029099541.1 or WP_051188241.1

14. Lysine decarboxylase, EC 4.1.1.18
   H+ + L-Lysine → 1,5-Diaminopentane + CO2  (cytosol)
   Genes: WP_029098052.1

Genes: WP_029099010.1, WP_029097595.1, WP_029099011.1, WP_029099737.1, WP_029098727.1, WP_029099541.1, WP_051188241.1, WP_029098732.1, WP_029099634.1, WP_029099012.1, WP_029097463.1, WP_029099199.1, WP_051188249.1, WP_029097461.1, WP_029098052.1, WP_029098593.1, WP_029099236.1, WP_029100066.1, WP_029100800.1, WP_029098321.1, WP_051188112.1, WP_029100248.1, WP_035288559.1

Subsystem: Threonine and Lysine Metabolism